Organism: Brucella tritici. Proteins placed by automatic annotation (unreviewed entries).

Sub-pathway: UDP from UMP (UMPK route)
Step 1 of 1: UMP kinase (EC 2.7.4.22). Genes: pyrH (F9K91_23075, A0A6L3YGL5)
  UMP + ATP = UDP + ADP [RHEA:24400]

Sub-pathway: CTP from UDP
Step 2 of 2: CTP synthase (glutamine hydrolyzing) (EC 6.3.4.2). Genes: pyrG (F9K91_22960, A0A6N6QER7)
  UTP + L-glutamine + ATP + H2O = CTP + L-glutamate + ADP + phosphate + 2 H(+) [RHEA:26426]
  UTP + NH4(+) + ATP = CTP + ADP + phosphate + 2 H(+) [RHEA:16597]
  L-glutamine + H2O = L-glutamate + NH4(+) [RHEA:15889]

Pathway: CTP biosynthesis via de novo pathway (pyrimidine metabolism) in Brucella tritici.
